Biosynthesis of various plant secondary metabolites - Alcaligenes faecalis ZD02
KEGG pathway afa00999
Organism: Alcaligenes faecalis ZD02 (Prokaryotes > Bacteria > Betaproteobacteria > Alcaligenes)
Genes are placed on KEGG's reference pathway by orthology. The organism may not use every step.
Class: Metabolism > Biosynthesis of other secondary metabolites

## Reactions
- L-Methionine => S-Adenosyl-L-methionine. Orthophosphate + Diphosphate + S-Adenosyl-L-methionine <=> ATP + L-Methionine + H2O (R00177, EC 2.5.1.6). Catalysed by S-adenosylmethionine synthetase: UZ73_08585.
- 3-Dehydroshikimate => 3,5-Dehydroshikimate. 3-Dehydroshikimate + NADP+ <=> 3,5-Dehydroshikimate + NADPH + H+ (R12885, EC 1.1.1.25). Catalysed by shikimate dehydrogenase: aroE (UZ73_13725).
